DNA replication in Pseudomonas segetis

Class: Genetic information processing. Proteins placed by automatic annotation (unreviewed entries).

Member: ribonucleoside-diphosphate reductase (EC 1.17.4.1). Genes: SAMN05216255_1373 (A0A239BW85), SAMN05216255_1372 (A0A239BWW8)
  a 2'-deoxyribonucleoside 5'-diphosphate + [thioredoxin]-disulfide + H2O = a ribonucleoside 5'-diphosphate + [thioredoxin]-dithiol [RHEA:23252]
